Glycolysis / Gluconeogenesis in Leptospira sp. mild_001
Subsystem of 2838238.5 (emmamglass/PATHGENN), a genome-scale metabolic model of Leptospira sp. mild_001. It holds 26 reactions and 44 genes.
The model file names no subsystems; reactions are grouped by the subsystem or pathway that their identifiers have in BiGG, VMH, KEGG or MetaCyc, so a group may be only a fragment of its pathway.
The model names genes by KEGG entries, such as tbz:BK011_03200. These are probably homologs, not this organism's own genes.

reaction | equation | compartment | EC | gene rule | PMID
rxn00519_c: Itp:Oxaloacetate Carboxy-Lyase (Adding Itp; Phosphoenolpyruvate-Forming) | Oxaloacetate + ITP -> CO2 + Phosphoenolpyruvate + IDP | cytosol | 4.1.1.32 | tbz:BK011_03200 | -
rxn35242_c: ATP:pyruvate 2-O-phosphotransferase | ADP + Phosphoenolpyruvate + H+ <-> ATP + Pyruvate | cytosol | 2.7.1.40 | lil:LB_353 or lil:LA_2924 | -
rxn31361_c: pyruvate dehydrogenase E1 component alpha subunit | Pyruvate + TPP + H+ -> 2-Hydroxyethyl-ThPP + CO2 | cytosol | 1.2.4.1, 2.2.1.6, 4.1.1.1 | lil:LA_2010 or lil:LA_2570 or rub:GBA63_11955 or lil:LA_2569 or lic:LIC_12764 or lil:LA_2009 | -
rxn34254_c: 2-(alpha-Hydroxyethyl)thiamine diphosphate:lipoamide | Lipoamide + 2-Hydroxyethyl-ThPP <-> TPP + S-Acetyldihydrolipoamide | cytosol | 1.2.4.1 | lil:LA_2010 or lil:LA_2009 | -
rxn38077_c: DIHYDLIPACETRANS-RXN | Dihydrolipoamide + Acetyl-CoA <-> CoA + S-Acetyldihydrolipoamide | cytosol | 2.3.1.12 | sen:SACE_4756 or pfe:PSF113_3716 or lil:LA_2008 | -
rxn00305_c: Gtp:Oxaloacetate Carboxy-Lyase (Adding Gtp;Phosphoenolpyruvate-Forming) | Oxaloacetate + GTP <-> CO2 + GDP + Phosphoenolpyruvate | cytosol | 4.1.1.32 | tbz:BK011_03200 | -
rxn37953_c: 14-3-2-protein | 2-Phospho-D-glycerate <-> H2O + Phosphoenolpyruvate | cytosol | 4.2.1.11 | lil:LA_1951 | -
rxn35519_c: ATP:oxaloacetate carboxy-lyase (transphosphorylating) | ATP + Oxaloacetate <-> ADP + CO2 + Phosphoenolpyruvate | cytosol | 4.1.1.49 | lil:LA_0251 | -
rxn38034_c: ALCOHOL-DEHYDROG-RXN | NAD + Ethanol <-> NADH + H+ + Acetaldehyde | cytosol | 1.1.1.1, 1.1.1.71 | lil:LA_3354 or lic:LIC_11586 or lil:LA_2361 or tpe:Tpen_1516 or bxe:Bxe_C1266 or lic:LIC_11357 or lil:LA_0325 | -
rxn31362_c: Aldehyde Dehydrogenase, Putative (Aldh) | H2O + NAD + Acetaldehyde <-> NADH + Acetate + 2 H+ | cytosol | 1.2.1.3, 1.2.1.5 | lil:LA_0869 or sld:T261_0279 | -
rxn30338_c: Acetyl-Coa Synthetase | ATP + CoA + Acetate -> PPi + AMP + Acetyl-CoA + H+ | cytosol | 6.2.1.1 | lic:LIC_13404 | -
rxn31329_c: Enzyme N6-(Dihydrolipoyl)Lysine:Nad+ Oxidoreductase; Dihydrolipoyl Dehydrogenase | Dihydrolipoamide-E + NAD <-> NADH + H+ + Enzyme N6-(lipoyl)lysine | cytosol | 1.8.1.4 | lil:LA_1223 or lil:LA_2115 or lil:LA_2886 | -
rxn34185_c: Aldose 1-epimerase | D-Glucose <-> beta-D-Glucose | cytosol | 5.1.3.3 | lis:LIL_11918 | -
rxn33404_c: Glucokinase | ATP + beta-D-Glucose <-> ADP + H+ + beta-D-Glucose 6-phosphate | cytosol | 2.7.1.1, 2.7.1.2 | lil:LA_1437 | -
rxn34220_c: Glucose-6-Phosphate Isomerase | D-glucose-6-phosphate <-> beta-D-Glucose 6-phosphate | cytosol | 5.1.3.15, 5.3.1.9 | lil:LA_3888 or bcw:Q7M_741 | -
rxn33486_c: Glucose-6-Phosphate Isomerase | beta-D-Glucose 6-phosphate <-> D-fructose-6-phosphate | cytosol | 5.3.1.9 | lil:LA_3888 or bcw:Q7M_741 | -
rxn33867_c: Phosphoglucomutase | Glucose-1-phosphate <-> D-glucose-6-phosphate | cytosol | 5.4.2.2, 5.4.2.5 | salx:SALLE_v1c03860 or lis:LIL_11890 | -
rxn38257_c: 3-PGK | 3-Phosphoglycerate + ATP <-> ADP + 1,3-Bisphospho-D-glycerate | cytosol | 2.7.2.3 | dsd:GD606_04755 or lis:LIL_12221 | -
rxn38113_c: 3-phosphoglyceraldehyde dehydrogenase | NAD + Phosphate + Glyceraldehyde3-phosphate <-> 1,3-Bisphospho-D-glycerate + NADH + H+ | cytosol | 1.2.1.12, 1.2.1.59 | lis:LIL_12220 | -
rxn35234_c: 2-Phospho-D-glycerate 2,3-phosphomutase | 3-Phosphoglycerate <-> 2-Phospho-D-glycerate | cytosol | 5.4.2.1, 5.4.2.11, 5.4.2.12 | aft:BBF96_06095 or lie:LIF_B121 or lic:LIC_10383 or ndv:NDEV_0242 | -
rxn38359_c: ATP:alpha-D-glucose 6-phosphotransferase | ATP + ALPHA-D-GLUCOSE <-> ADP + H+ + 6-O-phosphonato-alpha-D-glucopyranose | cytosol | 2.7.1.1, 2.7.1.2 | lil:LA_1437 | -
rxn38399_c: RXN-6182 | 6-O-phosphonato-alpha-D-glucopyranose <-> 6-O-phosphonato-beta-D-fructofuranose | cytosol | 5.3.1.9 | lil:LA_3888 or bcw:Q7M_741 | -
rxn38004_c: 6-phosphofructokinase | ATP + 6-O-phosphonato-beta-D-fructofuranose <-> 1,6-di-O-phosphonato-beta-D-fructofuranose + ADP + H+ | cytosol | 2.7.1.11 | lil:LB_111 | -
rxn30665_c: D-fructose 1,6-diphosphatase | H2O + 1,6-di-O-phosphonato-beta-D-fructofuranose <-> Phosphate + 6-O-phosphonato-beta-D-fructofuranose | cytosol | 3.1.3.11 | lil:LA_2226 | -
rxn38097_c: 1,6-Diphosphofructose aldolase | 1,6-di-O-phosphonato-beta-D-fructofuranose <-> Glycerone-phosphate + Glyceraldehyde3-phosphate | cytosol | 4.1.2.13 | lil:LA_1532 | -
rxn33035_c: Triosephosphate Isomerase | Glyceraldehyde3-phosphate <-> Glycerone-phosphate | cytosol | 5.3.1.1 | lic:LIC_12094 | -

Genes: lil:LB_353, lil:LA_2924, tbz:BK011_03200, lil:LB_111, lis:LIL_12220, lil:LA_3354, lic:LIC_11586, lil:LA_2361, tpe:Tpen_1516, bxe:Bxe_C1266, lic:LIC_11357, lil:LA_0325, lil:LA_2010, lil:LA_2570, rub:GBA63_11955, lil:LA_2569, lic:LIC_12764, lil:LA_2009, sen:SACE_4756, pfe:PSF113_3716, lil:LA_2008, lil:LA_1223, lil:LA_2115, lil:LA_2886, lis:LIL_11918, salx:SALLE_v1c03860, lis:LIL_11890, dsd:GD606_04755, lis:LIL_12221, lil:LA_0869, sld:T261_0279, aft:BBF96_06095, lie:LIF_B121, lic:LIC_10383, ndv:NDEV_0242, lil:LA_3888, bcw:Q7M_741, lil:LA_2226, lil:LA_1951, lil:LA_1437, lil:LA_1532, lic:LIC_12094, lil:LA_0251, lic:LIC_13404